Pathway: Steroid biosynthesis - Cyanothece sp. PCC 7425
KEGG pathway cyn00100
Organism: Cyanothece sp. PCC 7425 (Prokaryotes > Bacteria > Cyanobacteriota > Cyanothece)
The steps and any description are KEGG's general ones. This genome's genes are matched to them by orthology.
Class: Metabolism > Lipid metabolism

Reactions:
- trans,trans-Farnesyl diphosphate => Presqualene diphosphate. 2 trans,trans-Farnesyl diphosphate <=> Diphosphate + Presqualene diphosphate (R00702, EC 2.5.1.21). Catalysed by farnesyl-diphosphate farnesyltransferase: Cyan7425_4822.
- Presqualene diphosphate => Squalene. Presqualene diphosphate + NADPH + H+ <=> Diphosphate + Squalene + NADP+ (R02872, EC 2.5.1.21). Catalysed by farnesyl-diphosphate farnesyltransferase: Cyan7425_4822.
